# Protein homeostasis > ubiquitin-proteasome system > ubiquitin-fold protein deconjugation > RUB deconjugation

Organism: Trochodendron aralioides
Source: MapMan bin assignment (PLAZA 5.0)

Protein homeostasis > ubiquitin-proteasome system > ubiquitin-fold protein deconjugation > RUB deconjugation > COP9 signalosome complex (12):
TAR371G0838, TAR374G0382, TAR374G1595, TAR375G0585, TAR375G0928, TAR376G0296, TAR376G0532, TAR381G0540, TAR623G0430, TAR626G0400, TAR626G0831, TAR629G0358

Protein homeostasis > ubiquitin-proteasome system > ubiquitin-fold protein deconjugation > RUB deconjugation > deneddylase activities (9):
TAR371G1167, TAR371G1244, TAR376G0174, TAR623G1453, TAR629G2862, TAR629G3078, TAR633G2800, TAR636G2629, TAR636G2892

Identifier: 19.2.3.3
Parent bin: Protein homeostasis > ubiquitin-proteasome system > ubiquitin-fold protein deconjugation
Child terms with annotated genes: Protein homeostasis > ubiquitin-proteasome system > ubiquitin-fold protein deconjugation > RUB deconjugation > COP9 signalosome complex (12); Protein homeostasis > ubiquitin-proteasome system > ubiquitin-fold protein deconjugation > RUB deconjugation > deneddylase activities (9)
